Organism: Pantoea vagans. Proteins placed by automatic annotation (unreviewed entries).

Member: anhydro-N-acetylmuramic acid kinase (EC 2.7.1.170). Genes: anmK (LK04_10185, A0A0U3KVP1)
  1,6-anhydro-N-acetyl-beta-muramate + ATP + H2O = N-acetyl-D-muramate 6-phosphate + ADP + H(+) [RHEA:24952]
Member: N-acetylmuramic acid 6-phosphate etherase (EC 4.2.1.126). Genes: murQ (LK04_17125, A0A0U3TJB4)
  N-acetyl-D-muramate 6-phosphate + H2O = N-acetyl-D-glucosamine 6-phosphate + (R)-lactate [RHEA:26410]
Member: UDP-N-acetylmuramate L-alanyl-gamma-D-glutamyl-meso-2,6-diaminoheptanedioate ligase (EC 6.3.2.45). Genes: mpl (LK04_01510, A0A0U3T802)
  UDP-N-acetyl-alpha-D-muramate + L-alanyl-gamma-D-glutamyl-meso-2,6-diaminopimelate + ATP = UDP-N-acetyl-alpha-D-muramoyl-L-alanyl-gamma-D-glutamyl-meso-2,6-diaminopimelate + ADP + phosphate + H(+) [RHEA:29563]
Other members. Genes: nagZ (LK04_11210, A0A0U3T4I8)

Pathway: peptidoglycan recycling (cell wall biogenesis) in Pantoea vagans.
